DTDP-L-rhamnose biosynthesis in Sphingomonas sinipercae

Class: Carbohydrate biosynthesis. Proteins placed by automatic annotation (unreviewed entries).

Member: dTDP-4-dehydrorhamnose reductase (EC 1.1.1.133). Genes: G7078_03305 (A0A6G7ZLW7)
  dTDP-beta-L-rhamnose + NADP(+) = dTDP-4-dehydro-beta-L-rhamnose + NADPH + H(+) [RHEA:21796]
